MapMan bin: Carbohydrate metabolism > sucrose metabolism > biosynthesis > cytosolic triose-phosphate isomerase
Species: Cardamine hirsuta
Database: MapMan bin assignment (PLAZA 5.0)
Identifier: 3.1.2.1
Parent bin: Carbohydrate metabolism > sucrose metabolism > biosynthesis

Genes assigned to this bin (1):
- CARHR165460
